CTP biosynthesis via de novo pathway in Formicincola oecophyllae

Class: Pyrimidine metabolism. Proteins placed by automatic annotation (unreviewed entries).

Sub-pathway: UDP from UMP (UMPK route)
Step 1 of 1: UMP kinase (EC 2.7.4.22). Genes: pyrH (E3E12_06430, A0A4Y6UBV7)
  UMP + ATP = UDP + ADP [RHEA:24400]

Sub-pathway: CTP from UDP
Step 2 of 2: CTP synthase (glutamine hydrolyzing) (EC 6.3.4.2). Genes: pyrG (E3E12_07125, A0A4Y6UCZ6)
  UTP + L-glutamine + ATP + H2O = CTP + L-glutamate + ADP + phosphate + 2 H(+) [RHEA:26426]
  L-glutamine + H2O = L-glutamate + NH4(+) [RHEA:15889]
  UTP + NH4(+) + ATP = CTP + ADP + phosphate + 2 H(+) [RHEA:16597]
